One subsystem of AGORA2 Pediococcus acidilactici ERR2221295, a genome-scale metabolic model of Pediococcus acidilactici ERR2221295, version 2.01: 8 reactions and 5 genes.
Reactions are grouped by the subsystem they have in other AGORA2 strains.

- Acetyl-CoA + Butanoyl-CoA <=> 3-Oxohexanoyl-CoA + CoA in the cytoplasm. acetyl-CoA C-acyltransferase (butanoyl-CoA) (r) (EC 2.3.1.16), encoded by ERR2221295.contigs.RAST.CDS.1565 or ERR2221295.contigs.RAST.CDS.1565.
- Acetyl-CoA + Hexanoyl-CoA (n-C6:0CoA) <=> 3-Oxooctanoyl-CoA + CoA in the cytoplasm. acetyl-CoA C-acyltransferase (hexanoyl-CoA) (r) (EC 2.3.1.16), encoded by ERR2221295.contigs.RAST.CDS.1565.
- Acetyl-CoA + Octanoyl-CoA (n-C8:0CoA) <=> 3-Oxodecanoyl-CoA + CoA in the cytoplasm. acetyl-CoA C-acyltransferase (octanoyl-CoA) (r) (EC 2.3.1.16), encoded by ERR2221295.contigs.RAST.CDS.1565.
- Acetyl-CoA + Decanoyl-CoA (n-C10:0CoA) <=> 3-Oxododecanoyl-CoA + CoA in the cytoplasm. acetyl-CoA C-acyltransferase (decanoyl-CoA) (r) (EC 2.3.1.16), encoded by ERR2221295.contigs.RAST.CDS.1565.
- Acetyl-CoA + Dodecanoyl-CoA (n-C12:0CoA) <=> 3-Oxotetradecanoyl-CoA + CoA in the cytoplasm. acetyl-CoA C-acyltransferase (dodecanoyl-CoA) (r) (EC 2.3.1.16), encoded by ERR2221295.contigs.RAST.CDS.1565.
- Acetyl-CoA + Tetradecanoyl-CoA (n-C14:0CoA) <=> 3-oxopalmitoyl-CoA(4-) + CoA in the cytoplasm. acetyl-CoA C-acyltransferase (tetradecanoyl-CoA) (r) (EC 2.3.1.16), encoded by ERR2221295.contigs.RAST.CDS.1565.
- acyl carrier protein + Acetyl-CoA <=> Acetyl-ACP + CoA in the cytoplasm. Acetyl Coenzyme A Acp Transacylase (EC 2.3.1.38), encoded by ERR2221295.contigs.RAST.CDS.1710 and (ERR2221295.contigs.RAST.CDS.892 or ERR2221295.contigs.RAST.CDS.1714).
- acyl carrier protein + Malonyl-CoA <=> CoA + Malonyl-[acyl-carrier protein] in the cytoplasm. Malonyl Coenzyme A-Acp Transacylase (EC 2.3.1.85), encoded by ERR2221295.contigs.RAST.CDS.1712.

Genes: ERR2221295.contigs.RAST.CDS.1565, ERR2221295.contigs.RAST.CDS.1710, ERR2221295.contigs.RAST.CDS.892, ERR2221295.contigs.RAST.CDS.1714, ERR2221295.contigs.RAST.CDS.1712

Subsystem: Fatty acid oxidation